Pathway: Cationic antimicrobial peptide (CAMP) resistance - Helicobacter mastomyrinus
KEGG pathway hmy01503
Organism: Helicobacter mastomyrinus (Prokaryotes > Bacteria > Campylobacterota > Helicobacter)
Projected from a reference pathway through KEGG orthologs, so not all of it need apply to this organism.
Only part of this genome's gene assignments is listed here.
Class: Human Diseases > Drug resistance: antimicrobial

Cationic antimicrobial peptides (CAMPs) play an important role in host defense against microbial infection and are key components of the innate immune response. These are found among all classes of life ranging from prokaryotes to humans. In addition to the natural peptides, thousands of synthetic variants have been produced. CAMPs weaken the integrity of the bacterial inner and outer membranes and subsequently kill bacterial cells. On the other hand, bacteria have developed a number of mechanisms against CAMPs. These resistance mechanisms include decreased affinity to CAMPs by substitution of anionic cell surface constituents with cationic molecules; biosynthesis and crosslinking of cell envelope components; external trapping mechanisms that bind or neutralize the CAMPs by direct secretion of proteins, or the release of CAMPs binding molecules from the host cell surface; membrane efflux pumps; and production of peptidases.

[Interactions and regulation (reference wiring, genes placed by orthology)]
  lpxA activates KDO2-lipid A.

[Genes]
  lpxA (V3I05_05130): UDP-N-acetylglucosamine acyltransferase [K00677; EC 2.3.1.129]
  V3I05_01825: sulfatase-like hydrolase/transferase [K03760; EC 2.7.8.43]
